A KEGG organism pathway
Organism: Streptococcus ferus (Prokaryotes > Bacteria > Bacilli > Streptococcus)
Projected from a reference pathway through KEGG orthologs, so not all of it need apply to this organism.

## Genes
recJ (NCTC12278_00708): single-stranded-DNA-specific exonuclease RecJ [K07462; EC 3.1.-.-]
ssb_1 (NCTC12278_00323): single-stranded DNA-binding protein [K03111]
ssb_2 (NCTC12278_01637): Single-stranded DNA-binding protein [K03111]
recF (NCTC12278_01909): recombination protein F [K03629]
recO (NCTC12278_00041): DNA repair protein RecO [K03584]
recR (NCTC12278_00554): recombination protein RecR [K06187]
recA (NCTC12278_01859): recombinase A [K03553]
polA (NCTC12278_01770): DNA polymerase I [K02335; EC 2.7.7.7]
ruvA (NCTC12278_01862): holliday junction DNA helicase [K03550]
ruvB (NCTC12278_00102): Holliday junction DNA helicase [K03551; EC 5.6.2.4]
recG_2 (NCTC12278_01617): ATP-dependent DNA helicase, RecG [K03655; EC 5.6.2.4]
recD (NCTC12278_01646): exodeoxyribonuclease V subunit alpha [K03581; EC 3.1.11.5]
dnaE (NCTC12278_00843): DNA polymerase III DnaE [K02337; EC 2.7.7.7]
polC (NCTC12278_00175): DNA polymerase III subunit alpha [K03763; EC 2.7.7.7]
dnaN (NCTC12278_00002): DNA polymerase III subunit beta [K02338; EC 2.7.7.7]
dnaX_1 (NCTC12278_00616): DNA polymerase III subunits gamma and tau [K02343; EC 2.7.7.7]
holA (NCTC12278_00577): DNA polymerase III subunit delta [K02340; EC 2.7.7.7]
dnaX_2 (NCTC12278_01466): DNA polymerase III subunit delta' [K02341; EC 2.7.7.7]
priA (NCTC12278_00439): primosome assembly protein PriA [K04066; EC 5.6.2.4]

Name of this pathway: Homologous recombination - Streptococcus ferus
KEGG pathway sfer03440
Class: Genetic Information Processing > Replication and repair

Homologous recombination (HR) is essential for the accurate repair of DNA double-strand breaks (DSBs), potentially lethal lesions. HR takes place in the late S-G2 phase of the cell cycle and involves the generation of a single-stranded region of DNA, followed by strand invasion, formation of a Holliday junction, DNA synthesis using the intact strand as a template, branch migration and resolution. It is investigated that RecA/Rad51 family proteins play a central role. The breast cancer susceptibility protein Brca2 and the RecQ helicase BLM (Bloom syndrome mutated) are tumor suppressors that maintain genome integrity, at least in part, through HR.
